S-adenosyl-L-methionine cycle

Organism: Cucumis melo
Source: Plant Reactome R-CML-1119501; GO: L-methionine cycle (GO:0033353)

Inferred computationally, by protein orthology, from the curated rice pathway; names of forms and residue numbers follow that pathway's proteins.

Part of: Amino acid metabolism

Steps in order:

(1) Adenosylhomocysteinase
AdoHcy + H2O => LHCYS + Ade-Rib
Compartment: cytosol
Catalyst: LOC103483461, adenosylhomocysteinase activity (EC 3.13.2.1)
Where:
  AdoHcy = S-adenosyl-L-homocysteine zwitterion
  LHCYS = L-homocysteine
  Ade-Rib = adenosine
Followed by: step 2

(2) 5-methyltetrahydropteroyltriglutamate--homocysteine S-methyltransferase
LHCYS + 5-methyltetrahydropteroyltri-L-glutamate => L-Met + tetrahydropteroyltri-L-glutamate
Compartment: cytosol
Catalyst: Homologues of 5-methyltetrahydropteroyltriglutamate--homocysteine methyltransferase (LOC_OS12G42876.1), 5-methyltetrahydropteroyltriglutamate-homocysteine S-methyltransferase activity (EC 2.1.1.14)
Where:
  5-methyltetrahydropteroyltri-L-glutamate = 5-methyltetrahydropteroyltri-L-glutamic acid
  L-Met = L-methionine zwitterion
  tetrahydropteroyltri-L-glutamate = tetrahydropteroyltri-L-glutamic acid
  Homologues of 5-methyltetrahydropteroyltriglutamate--homocysteine methyltransferase (LOC_OS12G42876.1) = any of MELO3C009782.2, MELO3C015586.2, LOC103502698
Follows, from another pathway: cystathionine beta-lyase (in Methionine biosynthesis II)
Followed by: step 3

(3) Methionine adenosyltransferase
L-Met + ATP + H2O => AdoMet + Pi + PPi
Compartment: cytosol
Catalyst: Homologues of S-adenosylmethionine synthetase (LOC_OS05G04510.1), methionine adenosyltransferase activity (EC 2.5.1.6)
Where:
  AdoMet = S-adenosyl-L-methionine zwitterion
  Homologues of S-adenosylmethionine synthetase (LOC_OS05G04510.1) = any of MELO3C023606.2, LOC103489895
Leads on, in another pathway, to: 1-aminocyclopropane-1-carboxylate synthase (in Methionine salvage pathway)

Genes (6): LOC103483461, LOC103489895, LOC103502698, MELO3C009782.2, MELO3C015586.2, MELO3C023606.2